alpha-Linolenic acid metabolism - Yersinia pseudotuberculosis IP 31758 (serotype O:1b)
KEGG pathway ypi00592
Organism: Yersinia pseudotuberculosis IP 31758 (serotype O:1b) (Prokaryotes > Bacteria > Enterobacteria > Yersinia)
Derived from the reference map by orthology, which does not show that the pathway is active here.
Class: Metabolism > Lipid metabolism

Reactions:
- 3-Oxo-OPC8-CoA => OPC6-CoA. OPC6-CoA + Acetyl-CoA <=> CoA + 3-Oxo-OPC8-CoA (R07891, EC 2.3.1.16). Catalysed by acetyl-CoA acyltransferase: fadA (YpsIP31758_0282), fadI (YpsIP31758_1399).
- 3-Oxo-OPC6-CoA => OPC4-CoA. OPC4-CoA + Acetyl-CoA <=> CoA + 3-Oxo-OPC6-CoA (R07895, EC 2.3.1.16). Catalysed by acetyl-CoA acyltransferase: fadA, fadI.
- 3-Oxo-OPC4-CoA => (+)-7-Isojasmonic acid CoA. (+)-7-Isojasmonic acid CoA + Acetyl-CoA <=> CoA + 3-Oxo-OPC4-CoA (R07899, EC 2.3.1.16). Catalysed by acetyl-CoA acyltransferase: fadA, fadI.
- Phosphatidylcholine => (9Z,12Z,15Z)-Octadecatrienoic acid. Phosphatidylcholine + H2O <=> 1-Acyl-sn-glycero-3-phosphocholine + (9Z,12Z,15Z)-Octadecatrienoic acid (R07859, EC 3.1.1.4). Catalysed by phospholipase A1/A2: YpsIP31758_0217.
- Phosphatidylcholine => (9Z,12Z,15Z)-Octadecatrienoic acid. Phosphatidylcholine + H2O <=> 2-Acyl-sn-glycero-3-phosphocholine + (9Z,12Z,15Z)-Octadecatrienoic acid (R07860, EC 3.1.1.32). Catalysed by phospholipase A1/A2: YpsIP31758_0217.
